# Nucleotide excision repair - Carnobacterium viridans
KEGG pathway cvd03420
Organism: Carnobacterium viridans (Prokaryotes > Bacteria > Bacilli > Carnobacterium)
The steps and any description are KEGG's general ones. This genome's genes are matched to them by orthology.
Only part of this genome's gene assignments is listed here.
Class: Genetic Information Processing > Replication and repair

Genes
  ligA (LHA31_11095): DNA ligase (NAD+) [K01972; EC 6.5.1.2]
  polA (LHA31_03335): DNA polymerase I [K02335; EC 2.7.7.7]
  uvrB (LHA31_02060): excinuclease ABC subunit B [K03702]
  uvrC (LHA31_09730): excinuclease ABC subunit C [K03703]
  mfd (LHA31_06125): transcription-repair coupling factor (superfamily II helicase) [K03723; EC 5.6.2.4]
